Clusters of the STRING functional association network
Organism: Methanothermococcus thermolithotrophicus DSM 2095

Helix_turn_helix, Arsenical Resistance Operon Repressor, and Integral component of membrane: GCA_000376965_00427, GCA_000376965_00429, GCA_000376965_00430, GCA_000376965_00431, GCA_000376965_00432
Mixed, incl. AIR carboxylase, and Sulfurtransferase activity: GCA_000376965_00027, GCA_000376965_00028, GCA_000376965_00029, GCA_000376965_00317, GCA_000376965_00319, GCA_000376965_00321, GCA_000376965_00499, GCA_000376965_00661, GCA_000376965_00662, GCA_000376965_00913, GCA_000376965_01529, GCA_000376965_01530, GCA_000376965_01531, GCA_000376965_01532, GCA_000376965_01534
Mixed, incl. AIR carboxylase, and Sulfurtransferase activity: GCA_000376965_00029, GCA_000376965_00319, GCA_000376965_00499, GCA_000376965_00662, GCA_000376965_00913, GCA_000376965_01529, GCA_000376965_01530, GCA_000376965_01531, GCA_000376965_01532, GCA_000376965_01534
AIR carboxylase, and Sulfurtransferase activity: GCA_000376965_00029, GCA_000376965_00319, GCA_000376965_00662, GCA_000376965_00913, GCA_000376965_01531
Valine, leucine and isoleucine biosynthesis: GCA_000376965_00395, GCA_000376965_00557, GCA_000376965_00772, GCA_000376965_00882, GCA_000376965_00889, GCA_000376965_00890, GCA_000376965_00891, GCA_000376965_01141, GCA_000376965_01242, GCA_000376965_01694
Mixed, incl. Protein of unknown function (DUF4013), and Quorum sensing: GCA_000376965_00741, GCA_000376965_00743, GCA_000376965_00745, GCA_000376965_00748, GCA_000376965_00749, GCA_000376965_00750, GCA_000376965_00752
C5-Branched dibasic acid metabolism: GCA_000376965_00395, GCA_000376965_00772, GCA_000376965_00889, GCA_000376965_00890, GCA_000376965_01242
Mixed, incl. Extracellular region, and Cellular response to DNA damage stimulus: GCA_000376965_00111, GCA_000376965_00438, GCA_000376965_00540, GCA_000376965_00541, GCA_000376965_00542, GCA_000376965_00543, GCA_000376965_00544, GCA_000376965_00547, GCA_000376965_01347, GCA_000376965_01555
Plasma membrane, and Coiled coil: GCA_000376965_00438, GCA_000376965_00541, GCA_000376965_00542, GCA_000376965_00543, GCA_000376965_00544
Mixed, incl. Vesicle-mediated transport, and OB-fold nucleic acid binding domain: GCA_000376965_00057, GCA_000376965_00176, GCA_000376965_00269, GCA_000376965_00536, GCA_000376965_00537, GCA_000376965_00828, GCA_000376965_01122, GCA_000376965_01570
Mostly uncharacterized, incl. DNA integration, and HxlR-like helix-turn-helix: GCA_000376965_00038, GCA_000376965_00039, GCA_000376965_00084, GCA_000376965_00085, GCA_000376965_00086, GCA_000376965_00088, GCA_000376965_00089, GCA_000376965_00281, GCA_000376965_00282, GCA_000376965_00283, GCA_000376965_00284, GCA_000376965_00285, GCA_000376965_00286, GCA_000376965_00288, GCA_000376965_00289, GCA_000376965_00290, GCA_000376965_00291, GCA_000376965_00292, GCA_000376965_00293, GCA_000376965_00294, GCA_000376965_00295, GCA_000376965_00296, GCA_000376965_00297, GCA_000376965_00298, GCA_000376965_00299, GCA_000376965_00300, GCA_000376965_00301, GCA_000376965_00302, GCA_000376965_00303, GCA_000376965_00304, GCA_000376965_00305, GCA_000376965_00306
Mixed, incl. DNA recombination, and Transmembrane: GCA_000376965_00281, GCA_000376965_00282, GCA_000376965_00283, GCA_000376965_00284, GCA_000376965_00285, GCA_000376965_00286, GCA_000376965_00288, GCA_000376965_00289, GCA_000376965_00290, GCA_000376965_00291, GCA_000376965_00292, GCA_000376965_00293, GCA_000376965_00294, GCA_000376965_00295, GCA_000376965_00296, GCA_000376965_00297
Transmembrane: GCA_000376965_00281, GCA_000376965_00282, GCA_000376965_00283, GCA_000376965_00284, GCA_000376965_00285, GCA_000376965_00286
Coiled coil: GCA_000376965_00291, GCA_000376965_00292, GCA_000376965_00293, GCA_000376965_00294, GCA_000376965_00295
Mixed, incl. DNA integration, and HxlR-like helix-turn-helix: GCA_000376965_00038, GCA_000376965_00039, GCA_000376965_00084, GCA_000376965_00085, GCA_000376965_00086, GCA_000376965_00088, GCA_000376965_00089, GCA_000376965_00298, GCA_000376965_00299, GCA_000376965_00300, GCA_000376965_00301, GCA_000376965_00302, GCA_000376965_00303, GCA_000376965_00304, GCA_000376965_00305, GCA_000376965_00306
Mixed, incl. DNA integration, and HxlR-like helix-turn-helix: GCA_000376965_00038, GCA_000376965_00039, GCA_000376965_00298, GCA_000376965_00299, GCA_000376965_00300, GCA_000376965_00301, GCA_000376965_00302, GCA_000376965_00303, GCA_000376965_00304, GCA_000376965_00305, GCA_000376965_00306
Mixed, incl. Phage integrase, N-terminal SAM-like domain, and Putative transposon-encoded protein (DUF2080): GCA_000376965_00301, GCA_000376965_00302, GCA_000376965_00303, GCA_000376965_00304, GCA_000376965_00305, GCA_000376965_00306
Mixed, incl. HxlR-like helix-turn-helix, and Phage integrase, N-terminal SAM-like domain: GCA_000376965_00084, GCA_000376965_00085, GCA_000376965_00086, GCA_000376965_00088, GCA_000376965_00089
Transcription, DNA-templated, and Integral component of membrane: GCA_000376965_00552, GCA_000376965_00554, GCA_000376965_00555, GCA_000376965_00957, GCA_000376965_00958
Mixed, incl. DNA helicase activity, and Transmembrane: GCA_000376965_00091, GCA_000376965_00092, GCA_000376965_00093, GCA_000376965_00094, GCA_000376965_00095, GCA_000376965_00096, GCA_000376965_00097, GCA_000376965_00098, GCA_000376965_00099, GCA_000376965_00100, GCA_000376965_00101, GCA_000376965_00102, GCA_000376965_00139, GCA_000376965_00140, GCA_000376965_00141, GCA_000376965_00143, GCA_000376965_00144
Mixed, incl. DNA helicase activity, and Transmembrane: GCA_000376965_00091, GCA_000376965_00092, GCA_000376965_00093, GCA_000376965_00094, GCA_000376965_00095, GCA_000376965_00096, GCA_000376965_00097, GCA_000376965_00098, GCA_000376965_00099, GCA_000376965_00100, GCA_000376965_00101, GCA_000376965_00102
Mixed, incl. Transmembrane: GCA_000376965_00096, GCA_000376965_00097, GCA_000376965_00098, GCA_000376965_00099, GCA_000376965_00100
DNA helicase activity, and Transmembrane: GCA_000376965_00091, GCA_000376965_00092, GCA_000376965_00093, GCA_000376965_00094, GCA_000376965_00095
Mixed, incl. Coiled coil: GCA_000376965_00139, GCA_000376965_00140, GCA_000376965_00141, GCA_000376965_00143, GCA_000376965_00144
CoA-ligase, and FAD binding domain: GCA_000376965_00005, GCA_000376965_00353, GCA_000376965_00549, GCA_000376965_00683, GCA_000376965_01588
Glycolytic process, and Pentose phosphate pathway: GCA_000376965_00016, GCA_000376965_00223, GCA_000376965_00275, GCA_000376965_00415, GCA_000376965_00464, GCA_000376965_00478, GCA_000376965_00520, GCA_000376965_00529, GCA_000376965_00634, GCA_000376965_00816, GCA_000376965_00827, GCA_000376965_01123, GCA_000376965_01140, GCA_000376965_01150, GCA_000376965_01276, GCA_000376965_01302, GCA_000376965_01381, GCA_000376965_01382, GCA_000376965_01432, GCA_000376965_01548, GCA_000376965_01578, GCA_000376965_01579, GCA_000376965_01580, GCA_000376965_01605
Glycolytic process, and Transketolase or transaldolase activity: GCA_000376965_00275, GCA_000376965_00415, GCA_000376965_00478, GCA_000376965_00816, GCA_000376965_00827, GCA_000376965_01123, GCA_000376965_01140, GCA_000376965_01150, GCA_000376965_01276, GCA_000376965_01382, GCA_000376965_01432, GCA_000376965_01548, GCA_000376965_01578, GCA_000376965_01580, GCA_000376965_01605
Transketolase or transaldolase activity, and HpcH/HpaI aldolase/citrate lyase family: GCA_000376965_00275, GCA_000376965_00827, GCA_000376965_01123, GCA_000376965_01276, GCA_000376965_01432, GCA_000376965_01578, GCA_000376965_01580, GCA_000376965_01605
Gluconeogenesis, and Glycolytic process: GCA_000376965_00415, GCA_000376965_00478, GCA_000376965_00816, GCA_000376965_01140, GCA_000376965_01150, GCA_000376965_01382, GCA_000376965_01548
Pentose-phosphate shunt, and SIS domain: GCA_000376965_00016, GCA_000376965_00223, GCA_000376965_00464, GCA_000376965_00634, GCA_000376965_01579
Terpenoid backbone biosynthesis: GCA_000376965_00165, GCA_000376965_00191, GCA_000376965_00575, GCA_000376965_00577, GCA_000376965_01197, GCA_000376965_01317, GCA_000376965_01339, GCA_000376965_01340, GCA_000376965_01341, GCA_000376965_01342, GCA_000376965_01343
Isoprenoid biosynthetic process: GCA_000376965_00165, GCA_000376965_00191, GCA_000376965_00575, GCA_000376965_00577, GCA_000376965_01197, GCA_000376965_01317
Synthesis and degradation of ketone bodies, and Helix-turn-helix XRE-family like proteins: GCA_000376965_01339, GCA_000376965_01340, GCA_000376965_01341, GCA_000376965_01342, GCA_000376965_01343
Arginine and proline metabolism, and S-adenosylmethionine biosynthetic process: GCA_000376965_00182, GCA_000376965_00514, GCA_000376965_00515, GCA_000376965_00516, GCA_000376965_00517, GCA_000376965_01378, GCA_000376965_01505
Mixed, incl. Permease family, and Glycine, serine and threonine metabolism: GCA_000376965_00083, GCA_000376965_00112, GCA_000376965_00480, GCA_000376965_00481, GCA_000376965_00647, GCA_000376965_00648, GCA_000376965_00808, GCA_000376965_00832, GCA_000376965_00991, GCA_000376965_01238, GCA_000376965_01333, GCA_000376965_01591
Glycerophospholipid metabolism, and Metallopeptidase family M24: GCA_000376965_00083, GCA_000376965_00647, GCA_000376965_00648, GCA_000376965_00991, GCA_000376965_01333, GCA_000376965_01591
Mixed, incl. Permease family, and Microbody: GCA_000376965_00112, GCA_000376965_00480, GCA_000376965_00481, GCA_000376965_00808, GCA_000376965_00832, GCA_000376965_01238
Vitamin biosynthetic process, and Pyridine nucleotide biosynthetic process: GCA_000376965_00160, GCA_000376965_00161, GCA_000376965_00162, GCA_000376965_00318, GCA_000376965_00322, GCA_000376965_00351, GCA_000376965_00352, GCA_000376965_00433, GCA_000376965_00500, GCA_000376965_00506, GCA_000376965_00507, GCA_000376965_00510, GCA_000376965_00533, GCA_000376965_00535, GCA_000376965_00545, GCA_000376965_00582, GCA_000376965_00591, GCA_000376965_00672, GCA_000376965_00673, GCA_000376965_00814, GCA_000376965_00892, GCA_000376965_01053, GCA_000376965_01191, GCA_000376965_01208, GCA_000376965_01212, GCA_000376965_01380, GCA_000376965_01441, GCA_000376965_01522, GCA_000376965_01523, GCA_000376965_01565
Vitamin biosynthetic process, and Pyridine nucleotide biosynthetic process: GCA_000376965_00160, GCA_000376965_00161, GCA_000376965_00162, GCA_000376965_00318, GCA_000376965_00322, GCA_000376965_00433, GCA_000376965_00500, GCA_000376965_00506, GCA_000376965_00507, GCA_000376965_00510, GCA_000376965_00535, GCA_000376965_00545, GCA_000376965_00582, GCA_000376965_00672, GCA_000376965_00673, GCA_000376965_00892, GCA_000376965_01053, GCA_000376965_01191, GCA_000376965_01208, GCA_000376965_01212, GCA_000376965_01380, GCA_000376965_01441, GCA_000376965_01522, GCA_000376965_01565
Biotin metabolic process, and Thiamine biosynthesis: GCA_000376965_00318, GCA_000376965_00433, GCA_000376965_00500, GCA_000376965_00506, GCA_000376965_00507, GCA_000376965_00535, GCA_000376965_00545, GCA_000376965_00672, GCA_000376965_00673, GCA_000376965_00892, GCA_000376965_01191, GCA_000376965_01208, GCA_000376965_01565
